Organism: Homo sapiens
Evidence: text mining, prediction, high-throughput screens or automatic expansion of pathway diagrams; not curated as such by hand

Text-mined or predicted regulation:
Transcription factors without a cited paper, each regulates transcription of [this gene product]: BHLHE22, ERG [ReMap, DoRothEA confidence D]; CEBPA, CTCF, E2F1, EGR1, ESR1, ETS1, FOS, FOXA1, FOXP1, GATA2, GATA3, HNF4A, MITF, RUNX1, SOX2, SPI1, STAT1, TFAP2C [PAZAR, DoRothEA confidence D]

Target: DOP1B
Identifier: Q9Y3R5
Protein name: Protein DOP1B